Transport, Outer Membrane in Chryseobacterium koreense CCUG 49689
Subsystem of EMBL GEMs Chryseobacterium koreense CCUG 49689, a genome-scale metabolic model of Chryseobacterium koreense CCUG 49689. It holds 20 reactions and 5 genes.
The model file names no subsystems; reactions are grouped by the subsystem or pathway that their identifiers have in BiGG, VMH, KEGG or MetaCyc, so a group may be only a fragment of its pathway.

1. 1,4-alpha-D-glucan transport via diffusion (extracellular to periplasm) irreversible, EC 2.4.1.161
   1,4-alpha-D-glucan [extracellular space] -> 1,4-alpha-D-glucan [periplasm]

2. 2-oxobutanoate transport via diffusion (extracellular to periplasm)
   2-Oxobutanoate [extracellular space] <-> 2-Oxobutanoate [periplasm]
   Genes: WP_048498852.1

3. 3OXOADPt LPAREN ex RPAREN
   3-Oxoadipate [extracellular space] <-> 3-Oxoadipate [periplasm]

4. 4-hydroxybenzaldehyde transport via diffusion (extracellular to periplasm)
   4-Hydroxybenzaldehyde [extracellular space] <-> 4-Hydroxybenzaldehyde [periplasm]
   Genes: WP_048498852.1

5. 4-Hydroxybenzoate transport (extracellular)
   4-Hydroxybenzoate [extracellular space] <-> 4-Hydroxybenzoate [periplasm]
   Genes: WP_048498852.1

6. Arsenate transporter (extracellular to periplasm)
   Arsenate [extracellular space] <-> Arsenate [periplasm]
   Genes: WP_048498852.1

7. Deoxyadenosine transport via diffusion (extracellular to periplasm)
   Deoxyadenosine [extracellular space] <-> Deoxyadenosine [periplasm]

8. Deoxycytidine transport via diffusion (extracellular to periplasm)
   Deoxycytidine [extracellular space] <-> Deoxycytidine [periplasm]

9. Deoxyuridine transport via diffusion (extracellular to periplasm)
   Deoxyuridine [extracellular space] <-> Deoxyuridine [periplasm]

10. Fe-enterobactin transport via ton system (extracellular)
   Fe-enterobactin [extracellular space] + H+ [periplasm] -> H+ [cytosol] + Fe-enterobactin [periplasm]

11. Guanine transport via diffusion (extracellular to periplasm)
   Guanine [extracellular space] <-> Guanine [periplasm]
   Genes: WP_048498852.1

12. Isobutyrate transport via diffusion (extracellular to periplasm)
   Isobutyrate [extracellular space] <-> Isobutyrate [periplasm]
   Genes: WP_048498852.1

13. KDO(2)-lipid IV A transport via vector (periplasm to extracellular)
   KDO(2)-lipid IV(A) [periplasm] -> KDO(2)-lipid IV(A) [extracellular space]

14. Oxalate:Formate antiporter (extracellular to periplasm)
   Oxalate [extracellular space] <-> Oxalate [periplasm]
   Genes: WP_048498852.1

15. Protoheme transport irreversible out via diffusion (periplasm to extracellular)
   Protoheme [periplasm] -> Protoheme [extracellular space]

16. Toluene  outer membrane porin transport
   Toluene [extracellular space] <-> Toluene [periplasm]
   Genes: WP_048498852.1

17. Novobiocin transport via diffusion (extracellular to periplasm)
   Novobiocin [extracellular space] <-> Novobiocin [periplasm]
   Genes: none (spontaneous)

18. Novobiocin transport via TolC system
   H+ [periplasm] + Novobiocin [periplasm] -> H+ [cytosol] + Novobiocin [extracellular space]
   Genes: (WP_048498719.1 and WP_048498720.1 and WP_048499248.1) or (WP_048498719.1 and WP_048498720.1 and WP_048500735.1)

19. Rifampin transport via diffusion (extracellular to periplasm)
   Rifampin [extracellular space] <-> Rifampin [periplasm]
   Genes: none (spontaneous)

20. Rifampin transport via TolC system
   H+ [periplasm] + Rifampin [periplasm] -> H+ [cytosol] + Rifampin [extracellular space]
   Genes: (WP_048498719.1 and WP_048498720.1 and WP_048499248.1) or (WP_048498719.1 and WP_048498720.1 and WP_048500735.1)